Synthesis and degradation of ketone bodies in Paracoccidioides brasiliensis (strain ATCC MYA-826 / Pb01)
Subsystem of Path2Models BMID000000142134, a genome-scale metabolic model of Paracoccidioides brasiliensis (strain ATCC MYA-826 / Pb01). It holds 3 reactions and 4 genes.
The model assigns no subsystems; reactions are grouped by the KEGG pathway of their KEGG reaction, so a group may be only a fragment of its pathway. Arrows are two-way because the pipeline did not curate directions.

reaction | equation | compartment | EC | gene rule | PMID
succinyl-CoA:acetoacetate CoA-transferase | acetoacetate + succinyl-CoA(5-) ⇌ acetoacetyl-CoA(4-) + succinate(2-) | intracellular | 2.8.3.5 | PAAG_05093 | -
Acetyl-CoA:acetyl-CoA C-acetyltransferase | CoA + acetoacetyl-CoA(4-) ⇌ 2 acetyl-CoA(4-) | intracellular | 2.3.1.16, 2.3.1.9 | PAAG_03447 or PAAG_07786 | -
(S)-3-hydroxy-3-methylglutaryl-CoA acetoacetate-lyase (acetyl-CoA-forming) | acetoacetate + acetyl-CoA(4-) ⇌ (3S)-3-hydroxy-3-methylglutaryl-CoA(5-) | intracellular | 4.1.3.4 | PAAG_06215 | -